Glycine and Serine Metabolism in Enterococcus canis NBRC 100695
Subsystem of EMBL GEMs Enterococcus canis NBRC 100695, a genome-scale metabolic model of Enterococcus canis NBRC 100695. It holds 8 reactions and 10 genes.
The model file names no subsystems; reactions are grouped by the subsystem or pathway that their identifiers have in BiGG, VMH, KEGG or MetaCyc, so a group may be only a fragment of its pathway.

1. Alanine glyoxylate aminotransferase  irreversible, EC 2.6.1.44
   L-Alanine + Glyoxylate ⇌ Glycine + Pyruvate  (cytosol)
   Genes: WP_067394454.1

2. Glycine hydroxymethyltransferase, reversible, EC 2.1.2.1
   L-Serine + 5,6,7,8-Tetrahydrofolate ⇌ Glycine + H2O + 5,10-Methylenetetrahydrofolate  (cytosol)
   Genes: WP_067395368.1

3. Glycerate kinase, EC 2.7.1.31
   ATP + (R)-Glycerate → D-Glycerate 2-phosphate + ADP + H+  (cytosol)
   Genes: WP_067392453.1

4. Phosphoglycerate dehydrogenase, EC 1.1.1.95
   3-Phospho-D-glycerate + NAD+ → 3-Phosphohydroxypyruvate + H+ + NADH  (cytosol)
   Genes: WP_067393501.1 or WP_067395428.1

5. Phosphoserine transaminase, EC 2.6.1.52
   3-Phosphohydroxypyruvate + L-Glutamate → 2-Oxoglutarate + O-Phospho-L-serine  (cytosol)
   Genes: WP_067393498.1

6. Phosphoserine phosphatase (L-serine), EC 3.1.3.3
   H2O + O-Phospho-L-serine → Phosphate + L-Serine  (cytosol)
   Genes: WP_067391593.1

7. L-serine deaminase, EC 4.3.1.19
   L-Serine → Ammonium + Pyruvate  (cytosol)
   Genes: WP_067392852.1 or (WP_067394363.1 and WP_067394366.1)

8. L-threonine dehydrogenase, EC 1.1.1.103
   NAD+ + L-Threonine → L-2-Amino-3-oxobutanoate + H+ + NADH  (cytosol)